Pyrimidine degradation in Denitrovibrio acetiphilus DSM 12809

Genome GCF_000025725.1 (Deferribacterota); 5 of 7 orthologous groups present.

- PncA, Ureidoacrylate amidohydrolase (COG1335; EC 3.5.1.110): DACET_RS11435 (WP_013011535.1, 181 aa), DACET_RS12650 (WP_013011770.1, 198 aa)
- RidA, Enamine deaminase RidA (COG0251; EC 3.5.99.10): DACET_RS06030 (WP_041229929.1, 126 aa)
- NfnB, Malonic semialdehyde reductase (COG0778; EC 1.1.1.298): DACET_RS02535 (WP_013009846.1, 192 aa), DACET_RS09805 (WP_013011219.1, 173 aa), DACET_RS10780 (WP_013011404.1, 172 aa), DACET_RS11955 (WP_013011639.1, 207 aa), DACET_RS12680 (WP_013011776.1, 274 aa)
- RutF, NADH-flavin reductase (COG1853; EC 1.5.1.42): DACET_RS01490 (WP_013009643.1, 175 aa)
- UraA, Xanthine/uracil permease (COG2233): DACET_RS10885 (WP_013011426.1, 409 aa), DACET_RS16615 (WP_283804959.1, 139 aa), DACET_RS16620 (WP_211204094.1, 306 aa)
Not found in this genome: SsuD (COG2141), YdfG (COG4221)
